AGORA2 Bacteroides stercoris ERR2230094: CoA synthesis
Organism: Bacteroides stercoris ERR2230094
10 reactions and 9 genes.

- apoprotein + Coenzyme A → acyl carrier protein + proton + adenosine 3,5-bismonophosphate(4-) in the cytosol. acyl-carrier protein synthase (EC 2.7.8.7), no gene assigned.
- 3-methyl-2-oxobutanoate + Water + 5,10-Methylenetetrahydrofolate → 2-Dehydropantoate + 5,6,7,8-Tetrahydrofolate in the cytosol. 3-methyl-2-oxobutanoate hydroxymethyltransferase (EC 2.1.2.11), encoded by ERR2230094.contigs.RAST.CDS.989.
- 2-Dehydropantoate + proton + Nicotinamide adenine dinucleotide phosphate - reduced ⇌ Nicotinamide adenine dinucleotide phosphate + (R)-Pantoate in the cytosol. 2 dehydropantoate 2 reductase (EC 1.1.1.169), encoded by ERR2230094.contigs.RAST.CDS.2675 or ERR2230094.contigs.RAST.CDS.1908.
- beta-alanine + ATP + (R)-Pantoate → AMP + proton + (R)-Pantothenate + Diphosphate in the cytosol. pantothenate synthase (EC 6.3.2.1), encoded by ERR2230094.contigs.RAST.CDS.3031.
- ATP + (R)-Pantothenate → D-4-Phosphopantothenate + ADP + proton in the cytosol. Pantothenate Kinase (EC 2.7.1.33), encoded by ERR2230094.contigs.RAST.CDS.2292 or ERR2230094.contigs.RAST.CDS.23.
- D-4-Phosphopantothenate + ATP + L-cysteine → N-((R)-4-Phosphopantothenoyl)-L-cysteine + AMP + proton + Diphosphate in the cytosol. Phosphopantothenate-Cysteine Ligase (EC 6.3.2.-, 6.3.2.5), encoded by ERR2230094.contigs.RAST.CDS.1699.
- N-((R)-4-Phosphopantothenoyl)-L-cysteine + proton → Carbon dioxide + Pantetheine 4-phosphate in the cytosol. Phosphopantothenoylcysteine Decarboxylase (EC 4.1.1.36), encoded by ERR2230094.contigs.RAST.CDS.1699 and ERR2230094.contigs.RAST.CDS.1699.
- ATP + proton + Pantetheine 4-phosphate → Dephospho-CoA + Diphosphate in the cytosol. Phosphopantetheine Adenylyltransferase (Ec 2.7.7.3), encoded by ERR2230094.contigs.RAST.CDS.2447.
- ATP + Dephospho-CoA → ADP + Coenzyme A + proton in the cytosol. Dephospho Coenzyme A Kinase (EC 2.7.1.24), encoded by ERR2230094.contigs.RAST.CDS.2138.
- D-4-Phosphopantothenate + CTP + L-cysteine → N-((R)-4-Phosphopantothenoyl)-L-cysteine + CMP + proton + Diphosphate in the cytosol. (R)-4-Phosphopantothenate:L-Cysteine Ligase Ec:6.3.2.5, encoded by ERR2230094.contigs.RAST.CDS.1699.